Chromatin organisation > DNA methylation > RNA-directed DNA methylation (RdDM) pathway > DNA methylation accessory complex (DDR) > component RDM1
Trifolium pratense, MapMan bin assignment (PLAZA 5.0)

Identifier: 12.5.1.14.3
Parent bin: Chromatin organisation > DNA methylation > RNA-directed DNA methylation (RdDM) pathway > DNA methylation accessory complex (DDR)

Genes assigned to this bin (2):
- TPR.G37866
- TPR.G37887
